Organism: Cepphus grylle. Proteins placed by automatic annotation (unreviewed entries).

Member: 4-hydroxybenzoate polyprenyltransferase (EC 2.5.1.39). Genes: Ubiad1 (CEPGRY_R08381, A0A7L3RV66)
  all-trans-decaprenyl diphosphate + 4-hydroxybenzoate = 4-hydroxy-3-(all-trans-decaprenyl)benzoate + diphosphate [RHEA:44564]
  menadiol + (2E,6E,10E)-geranylgeranyl diphosphate = menaquinol-4 + diphosphate [RHEA:74083]
Other members. Genes: Coq8a (CEPGRY_R07242, A0A7L3RE48), Coq9 (CEPGRY_R02925, A0A7L3S8D8)

Pathway: ubiquinone biosynthesis (cofactor biosynthesis) in Cepphus grylle.
